MapMan bin: Coenzyme metabolism > NAD/NADP biosynthesis > NAD synthase
Species: Actinidia chinensis
Database: MapMan bin assignment (PLAZA 5.0)
Identifier: 7.9.4
Parent bin: Coenzyme metabolism > NAD/NADP biosynthesis

Genes assigned to this bin (1):
- Actinidia04389
